9305 (GEMsforTrophicLevels): Heme synthesis
Organism: Sarcophilus harrisii
4 reactions and 2 genes.

1. Protoporphyrinogen Oxidase, Mitochondrial, EC 1.3.3.4
   3 O2 + 2 protoporphyrinogen IX -> 6 H2O + 2 protoporphyrin  (mitochondria)
   Genes: PPOX
   Evidence: PMID 8771201

2. Ferrochelatase, Mitochondrial, EC 4.99.1.1
   Fe2+ + protoporphyrin -> 2 H+ + heme  (mitochondria)
   Genes: FECH
   Evidence: PMID 7983009

3. Protoporphyrinogen Oxidase (Aerobic)
   1.5 O2 + protoporphyrinogen IX -> 3 H2O + protoporphyrin  (cytosol)
   Evidence: PMID 21749716

4. Ferrochelatase, Cytosol
   Fe2+ + protoporphyrin -> 2 H+ + heme  (cytosol)
   Evidence: PMID 21749716

Genes: FECH, PPOX